Membrane Metabolism in Nostoc punctiforme PCC 73102 ATCC 29133 PCC 73102
Subsystem of EMBL GEMs Nostoc punctiforme PCC 73102 ATCC 29133 PCC 73102, a genome-scale metabolic model of Nostoc punctiforme PCC 73102 ATCC 29133 PCC 73102. It holds 13 reactions and 8 genes.
The model file names no subsystems; reactions are grouped by the subsystem or pathway that their identifiers have in BiGG, VMH, KEGG or MetaCyc, so a group may be only a fragment of its pathway.

1. FASm220
   3 H+ + (S)-Methylmalonyl-CoA + 2 Nicotinamide adenine dinucleotide phosphate - reduced + Arachidic acid => CO2 + Coenzyme A + H2O + 2 Nicotinamide adenine dinucleotide phosphate + Methyl behenic acid  (cytosol)
   Genes: WP_012409763.1

2. FASm240
   3 H+ + (S)-Methylmalonyl-CoA + 2 Nicotinamide adenine dinucleotide phosphate - reduced + Methyl behenic acid => CO2 + Coenzyme A + H2O + 2 Nicotinamide adenine dinucleotide phosphate + Dimethyl lignoceric acid  (cytosol)
   Genes: WP_012409763.1

3. FASm260
   3 H+ + (S)-Methylmalonyl-CoA + 2 Nicotinamide adenine dinucleotide phosphate - reduced + Dimethyl lignoceric acid => CO2 + Coenzyme A + H2O + 2 Nicotinamide adenine dinucleotide phosphate + Tri-methyl hexacosanoate  (cytosol)
   Genes: WP_012409763.1

4. FASm280
   3 H+ + (S)-Methylmalonyl-CoA + 2 Nicotinamide adenine dinucleotide phosphate - reduced + Tri-methyl hexacosanoate => CO2 + Coenzyme A + H2O + 2 Nicotinamide adenine dinucleotide phosphate + Tetra-methyl octacosanoate  (cytosol)
   Genes: WP_012409763.1

5. PDIMAS
   2 H+ + 2 Tetra-methyl octacosanoate + Phthiocerol A => 2 H2O + Phthiocerol dimycocerosate A (Mtb)  (cytosol)
   Genes: WP_012409835.1

6. GGLUCT2
   5 L Glutamyl L alanine => L-Alanine + 5-Oxoproline  (cytosol)

7. ARACHTA
   Acyl carrier protein + Arachidyl coenzyme A <=> Coenzyme A + Eicosanoyl-ACP (n-C20:0)  (cytosol)

8. PREPTHS
   14 H+ + 2 Malonyl-CoA + 2 (S)-Methylmalonyl-CoA + 10 Nicotinamide adenine dinucleotide phosphate - reduced + Eicosanoyl-ACP (n-C20:0) => 2 CO2 + 4 Coenzyme A + 5 H2O + 10 Nicotinamide adenine dinucleotide phosphate + Phthiocerol precursor bound ACP  (cytosol)
   Genes: WP_012408784.1 and WP_012409611.1 and WP_012409764.1 and WP_052304621.1 and WP_083782404.1

9. PREPHACPH
   H2O + Phthiocerol precursor bound ACP => Acyl carrier protein + H+ + Phthiocerol precursor  (cytosol)
   Genes: WP_012407550.1

10. PREPTTA
   Acyl carrier protein + Phthiocerol precursor bound coenzyme A <=> Coenzyme A + Phthiocerol precursor bound ACP  (cytosol)

11. FACOALPREPH
   ATP + Coenzyme A + Phthiocerol precursor => AMP + Diphosphate + Phthiocerol precursor bound coenzyme A  (cytosol)
   Genes: WP_012409835.1

12. PHTHDLS
   H+ + Phthiocerol precursor => CO2 + Phthiodolone  (cytosol)

13. PHTHS
   S-Adenosyl-L-methionine + Nicotinamide adenine dinucleotide phosphate - reduced + Phthiodolone => S-Adenosyl-L-homocysteine + Nicotinamide adenine dinucleotide phosphate + Phthiocerol A  (cytosol)

Genes: WP_012409835.1, WP_012409763.1, WP_012407550.1, WP_012408784.1, WP_012409611.1, WP_012409764.1, WP_052304621.1, WP_083782404.1